Pathway: Folate biosynthesis - Bacillus cytotoxicus
KEGG pathway bcy00790
Organism: Bacillus cytotoxicus (Prokaryotes > Bacteria > Bacilli > Bacillus)
Genes are placed on KEGG's reference pathway by orthology. The organism may not use every step.
Class: Metabolism > Metabolism of cofactors and vitamins

[Tetrahydrofolate biosynthesis, GTP => THF (module M00126, complete in this genome)]
(1) GTP => Formamidopyrimidine nucleoside triphosphate. GTP + H2O <=> Formamidopyrimidine nucleoside triphosphate (R00428, EC 3.5.4.16). Catalysed by GTP cyclohydrolase IA: Bcer98_1234.
(2) Formamidopyrimidine nucleoside triphosphate => 2,5-Diaminopyrimidine nucleoside triphosphate. Formamidopyrimidine nucleoside triphosphate + H2O <=> 2,5-Diaminopyrimidine nucleoside triphosphate + Formate (R05046, EC 3.5.4.16). Catalysed by GTP cyclohydrolase IA: Bcer98_1234.
(3) 2,5-Diaminopyrimidine nucleoside triphosphate <=> 2,5-Diamino-6-(5'-triphosphoryl-3',4'-trihydroxy-2'-oxopentyl)-amino-4-oxopyrimidine (R05048, EC 3.5.4.16). Catalysed by GTP cyclohydrolase IA: Bcer98_1234.
(4) 2,5-Diamino-6-(5'-triphosphoryl-3',4'-trihydroxy-2'-oxopentyl)-amino-4-oxopyrimidine => 7,8-Dihydroneopterin 3'-triphosphate. 7,8-Dihydroneopterin 3'-triphosphate + H2O <=> 2,5-Diamino-6-(5'-triphosphoryl-3',4'-trihydroxy-2'-oxopentyl)-amino-4-oxopyrimidine (R04639, EC 3.5.4.16). Catalysed by GTP cyclohydrolase IA: Bcer98_1234.
(5) 7,8-Dihydroneopterin 3'-triphosphate => Dihydroneopterin phosphate. Reaction R04638. No gene is listed for this step.
(6) Dihydroneopterin phosphate => 7,8-Dihydroneopterin. Reaction R04621. No gene is listed for this step.
Alternative to steps 5-6: 7,8-Dihydroneopterin 3'-triphosphate => 7,8-Dihydroneopterin. 7,8-Dihydroneopterin 3'-triphosphate + 3 H2O <=> 7,8-Dihydroneopterin + 3 Orthophosphate (R04620, EC 3.1.3.1). Catalysed by alkaline phosphatase: Bcer98_3069.
(7) 7,8-Dihydroneopterin => 6-(Hydroxymethyl)-7,8-dihydropterin. 7,8-Dihydroneopterin <=> Glycolaldehyde + 6-(Hydroxymethyl)-7,8-dihydropterin (R03504, EC 4.1.2.25). Catalysed by 7,8-dihydroneopterin aldolase/epimerase/oxygenase: Bcer98_0068.
(8) 6-(Hydroxymethyl)-7,8-dihydropterin => 6-Hydroxymethyl-7,8-dihydropterin diphosphate. ATP + 6-(Hydroxymethyl)-7,8-dihydropterin <=> AMP + 6-Hydroxymethyl-7,8-dihydropterin diphosphate (R03503, EC 2.7.6.3). Catalysed by 2-amino-4-hydroxy-6-hydroxymethyldihydropteridine diphosphokinase: Bcer98_0069.
(9) From the product of step 7: 6-(Hydroxymethyl)-7,8-dihydropterin => Dihydropteroate. 6-(Hydroxymethyl)-7,8-dihydropterin + 4-Aminobenzoate <=> Dihydropteroate + H2O (R03066, EC 2.5.1.15). Catalysed by dihydropteroate synthase: Bcer98_0067.
(10) From the product of step 8: 6-Hydroxymethyl-7,8-dihydropterin diphosphate => Dihydropteroate. 6-Hydroxymethyl-7,8-dihydropterin diphosphate + 4-Aminobenzoate <=> Diphosphate + Dihydropteroate (R03067, EC 2.5.1.15). Catalysed by dihydropteroate synthase: Bcer98_0067.
(11) Dihydropteroate => Dihydrofolate. ATP + Dihydropteroate + L-Glutamate <=> ADP + Orthophosphate + Dihydrofolate (R02237, EC 6.3.2.12, 6.3.2.17). Catalysed by dihydrofolate synthase / folylpolyglutamate synthase: Bcer98_3173.
(12) Dihydrofolate <=> Tetrahydrofolate. Tetrahydrofolate + NAD+ <=> Dihydrofolate + NADH + H+ (R00936, EC 1.5.1.3). Catalysed by dihydrofolate reductase: Bcer98_1640. Alternatively: Tetrahydrofolate + NADP+ <=> Dihydrofolate + NADPH + H+ (R00939, EC 1.5.1.3). Catalysed by dihydrofolate reductase: Bcer98_1640.

[PreQ1 biosynthesis, GTP => 7-Aminomethyl-7-deazaguanine (module M00988, complete in this genome)]
(1) GTP => Formamidopyrimidine nucleoside triphosphate. Reaction R00428 (Bcer98_1234), as in step 1 of module M00126.
(2) Formamidopyrimidine nucleoside triphosphate => 2,5-Diaminopyrimidine nucleoside triphosphate. Reaction R05046 (Bcer98_1234), as in step 2 of module M00126.
(3) 2,5-Diaminopyrimidine nucleoside triphosphate => 2,5-Diamino-6-(5'-triphosphoryl-3',4'-trihydroxy-2'-oxopentyl)-amino-4-oxopyrimidine. Reaction R05048 (Bcer98_1234), as in step 3 of module M00126.
(4) 2,5-Diamino-6-(5'-triphosphoryl-3',4'-trihydroxy-2'-oxopentyl)-amino-4-oxopyrimidine => 7,8-Dihydroneopterin 3'-triphosphate. Reaction R04639 (Bcer98_1234), as in step 4 of module M00126.
(5) 7,8-Dihydroneopterin 3'-triphosphate => 6-Carboxy-5,6,7,8-tetrahydropterin. 7,8-Dihydroneopterin 3'-triphosphate + H2O <=> 6-Carboxy-5,6,7,8-tetrahydropterin + Acetaldehyde + Triphosphate (R09959, EC 4.1.2.50). Catalysed by 6-pyruvoyltetrahydropterin/6-carboxytetrahydropterin synthase: Bcer98_1065.
(6) 6-Carboxy-5,6,7,8-tetrahydropterin => 7-Carboxy-7-carbaguanine. 6-Carboxy-5,6,7,8-tetrahydropterin <=> 7-Carboxy-7-carbaguanine + Ammonia (R10002, EC 4.3.99.3). Catalysed by 7-carboxy-7-deazaguanine synthase: Bcer98_1066.
(7) 7-Carboxy-7-carbaguanine => 7-Cyano-7-carbaguanine. 2 ATP + Ammonia + 7-Carboxy-7-carbaguanine <=> 2 AMP + 2 Diphosphate + 7-Cyano-7-carbaguanine (R09978, EC 6.3.4.20). Catalysed by 7-cyano-7-deazaguanine synthase: Bcer98_1064.
(8) 7-Cyano-7-carbaguanine => 7-Aminomethyl-7-carbaguanine. 7-Aminomethyl-7-carbaguanine + 2 NADP+ <=> 7-Cyano-7-carbaguanine + 2 NADPH + 2 H+ (R07605, EC 1.7.1.13). Catalysed by 7-cyano-7-deazaguanine reductase: Bcer98_1067.

[Molybdenum cofactor biosynthesis, GTP => molybdenum cofactor (module M00880, complete in this genome)]
(1) GTP => (8S)-3',8-Cyclo-7,8-dihydroguanosine 5'-triphosphate. GTP + S-Adenosyl-L-methionine + Reduced acceptor <=> (8S)-3',8-Cyclo-7,8-dihydroguanosine 5'-triphosphate + 5'-Deoxyadenosine + L-Methionine + Acceptor (R09394, EC 4.1.99.22). Catalysed by GTP 3',8-cyclase: Bcer98_3397.
(2) (8S)-3',8-Cyclo-7,8-dihydroguanosine 5'-triphosphate => Precursor Z. (8S)-3',8-Cyclo-7,8-dihydroguanosine 5'-triphosphate + H2O <=> Precursor Z + Diphosphate (R11372, EC 4.6.1.17). Catalysed by cyclic pyranopterin monophosphate synthase: Bcer98_3395.
(3) Precursor Z => Molybdopterin. Precursor Z + 2 Thiocarboxy-[sulfur-carrier protein] <=> Molybdopterin + 2 Sulfur-carrier protein (R09395, EC 2.8.1.12). Catalysed by molybdopterin synthase catalytic subunit: Bcer98_3392.
(4) Molybdopterin => Adenylated molybdopterin. ATP + Molybdopterin <=> Diphosphate + Adenylated molybdopterin (R09726, EC 2.7.7.75). Catalysed by molybdopterin adenylyltransferase: Bcer98_3434.
(5) Adenylated molybdopterin => Molybdoenzyme molybdenum cofactor. Adenylated molybdopterin + Molybdate <=> Molybdoenzyme molybdenum cofactor + AMP + H2O (R09735, EC 2.10.1.1). Catalysed by molybdopterin molybdotransferase: Bcer98_3394.

[Further reactions]
GTP => 2,5-Diamino-6-(5-phospho-D-ribosylamino)pyrimidin-4(3H)-one. GTP + 4 H2O <=> Formate + 2,5-Diamino-6-(5-phospho-D-ribosylamino)pyrimidin-4(3H)-one + 2 Orthophosphate (R00425, EC 3.5.4.25). Catalysed by 3,4-dihydroxy 2-butanone 4-phosphate synthase / GTP cyclohydrolase II: Bcer98_2810.
7,8-Dihydroneopterin 3'-triphosphate => 6-Pyruvoyltetrahydropterin. 7,8-Dihydroneopterin 3'-triphosphate <=> 6-Pyruvoyltetrahydropterin + Triphosphate (R04286, EC 4.2.3.12). Catalysed by 6-pyruvoyltetrahydropterin/6-carboxytetrahydropterin synthase: Bcer98_1065.
7,8-Dihydroneopterin => 7,8-Dihydroxanthopterin. 7,8-Dihydroneopterin + Oxygen <=> 7,8-Dihydroxanthopterin + Formate + Glycolaldehyde (R11037, EC 1.13.11.81). Catalysed by 7,8-dihydroneopterin aldolase/epimerase/oxygenase: Bcer98_0068.
7,8-Dihydroneopterin <=> 7,8-Dihydromonapterin (R11073, EC 5.1.99.8). Catalysed by 7,8-dihydroneopterin aldolase/epimerase/oxygenase: Bcer98_0068.
Dihydrofolate <=> Folate. Dihydrofolate + NAD+ <=> Folate + NADH + H+ (R02235, EC 1.5.1.3). Catalysed by dihydrofolate reductase: Bcer98_1640.
Folate => Tetrahydrofolate. Tetrahydrofolate + 2 NAD+ <=> Folate + 2 NADH + 2 H+ (R00937, EC 1.5.1.3). Catalysed by dihydrofolate reductase: Bcer98_1640.
Tetrahydrofolate <=> THF-L-glutamate. ATP + Tetrahydrofolate + L-Glutamate <=> ADP + Orthophosphate + THF-L-glutamate (R00942, EC 6.3.2.17). Catalysed by dihydrofolate synthase / folylpolyglutamate synthase: Bcer98_3173.
Folate => Tetrahydrofolate. Tetrahydrofolate + 2 NADP+ <=> Folate + 2 NADPH + 2 H+ (R00940, EC 1.5.1.3). Catalysed by dihydrofolate reductase: Bcer98_1640.
Dihydrofolate <=> Folate. Dihydrofolate + NADP+ <=> Folate + NADPH + H+ (R02236, EC 1.5.1.3). Catalysed by dihydrofolate reductase: Bcer98_1640.
Tetrahydrobiopterin => 4a-Hydroxytetrahydrobiopterin. L-Phenylalanine + Tetrahydrobiopterin + Oxygen <=> L-Tyrosine + 4a-Hydroxytetrahydrobiopterin (R07211, EC 1.14.16.1). Catalysed by phenylalanine-4-hydroxylase: Bcer98_3076.
4a-Hydroxytetrahydrobiopterin => Dihydrobiopterin. 4a-Hydroxytetrahydrobiopterin <=> Dihydrobiopterin + H2O (R04734, EC 4.2.1.96). Catalysed by 4a-hydroxytetrahydrobiopterin dehydratase: Bcer98_3077.
7,8-Dihydrobiopterin => Tetrahydrobiopterin. Tetrahydrobiopterin + NADP+ <=> 7,8-Dihydrobiopterin + NADPH + H+ (R11765, EC 1.5.1.3). Catalysed by dihydrofolate reductase: Bcer98_1640.
Molybdoenzyme molybdenum cofactor => Guanylyl molybdenum cofactor. Molybdoenzyme molybdenum cofactor + GTP <=> Guanylyl molybdenum cofactor + Diphosphate (R11581, EC 2.7.7.77). Catalysed by molybdenum cofactor guanylyltransferase: Bcer98_3433.
4-Amino-4-deoxychorismate => 4-Aminobenzoate. 4-Amino-4-deoxychorismate <=> 4-Aminobenzoate + Pyruvate (R05553, EC 4.1.3.38). Catalysed by 4-amino-4-deoxychorismate lyase: Bcer98_0066.
Chorismate => 4-Amino-4-deoxychorismate. Chorismate + 2 L-Glutamine + H2O <=> 4-Amino-4-deoxychorismate + 2 L-Glutamate + Ammonia (R12939, EC 2.6.1.123). Catalysed by 4-amino-4-deoxychorismate synthase (2-amino-4-deoxychorismate-forming) component II: Bcer98_0065; 4-amino-4-deoxychorismate synthase (2-amino-4-deoxychorismate-forming) component I: Bcer98_0064.
THF-polyglutamate <=> THF-polyglutamate. ATP + THF-polyglutamate(n) + L-Glutamate <=> ADP + Orthophosphate + THF-polyglutamate(n+1) (R04241, EC 6.3.2.17). Catalysed by dihydrofolate synthase / folylpolyglutamate synthase: Bcer98_3173.

[Modules complete in this genome]
Tetrahydrofolate biosynthesis, GTP => THF (M00126)
Molybdenum cofactor biosynthesis, GTP => molybdenum cofactor (M00880)
PreQ1 biosynthesis, GTP => 7-Aminomethyl-7-deazaguanine (M00988)
